# Spliceosome - Fusarium musae
KEGG pathway fmu03040
Organism: Fusarium musae (Eukaryotes > Fungi > Ascomycetes > Sordariomycetes)
The steps and any description are KEGG's general ones. This genome's genes are matched to them by orthology.
Class: Genetic Information Processing > Transcription

[Genes]
  BBP1 (J7337_010458): Branchpoint-bridging protein [K13095]
  J7337_002622: hypothetical protein [K12836]
  J7337_002826: hypothetical protein [K12837]
  PRP5 (J7337_000863): pre-mRNA processing RNA-helicase [K12811; EC 5.6.2.7]
  SUB2 (J7337_008355): Suppressor of the cold-sensitive snRNP biogenesis mutant brr1-1 [K12812; EC 5.6.2.7]
  PRP28 (J7337_002612): mRNA splicing protein prp28 [K12858; EC 5.6.2.7]
  J7337_000682: hypothetical protein [K12854; EC 5.6.2.6]
  J7337_003799: hypothetical protein [K12852]
  CDC28 (J7337_006025): Cyclin-dependent kinase catalytic subunit [K12813; EC 5.6.2.6]
  J7337_009632: hypothetical protein [K28512]
  CWC25 (J7337_001770): RNA-splicing factor [K28450]
  J7337_003082: hypothetical protein [K28527]
  PRP16 (J7337_001089): DEAH-box RNA helicase prp16 [K12815; EC 5.6.2.6]
  J7337_000487: hypothetical protein [K12816]
  J7337_005189: hypothetical protein [K12817]
  SLU7 (J7337_008838): mRNA splicing protein [K12819]
  J7337_009436: hypothetical protein [K12818; EC 5.6.2.6]
  J7337_008806: hypothetical protein [K12820; EC 5.6.2.6]
  PRP43 (J7337_009824): DEAH-box ATP-dependent RNA helicase prp43 [K12820; EC 5.6.2.6]
  J7337_010353: hypothetical protein [K12820; EC 5.6.2.6]
  J7337_000807: hypothetical protein [K11086]
  SMD1 (J7337_001181): mRNA splicing protein smd1 [K11087]
  SMD2 (J7337_002795): mRNA splicing protein [K11096]
  SMD3 (J7337_006632): small nuclear ribonucleoprotein Sm D3 [K11088]
  J7337_005439: hypothetical protein [K11097]
  J7337_000507: hypothetical protein [K11098]
  SMG1 (J7337_001546): Serine/threonine-protein kinase smg1 [K11099]
  J7337_002369: hypothetical protein [K11093]
  J7337_005769: hypothetical protein [K11095]
  J7337_002877: hypothetical protein [K12821]
  DBP2 (J7337_011592): ATP-dependent RNA helicase dbp2 [K12823; EC 5.6.2.7]
  LEA1 (J7337_004227): U2 snRNP complex subunit [K11092]
  J7337_000928: hypothetical protein [K11094]
  J7337_008879: hypothetical protein [K12825]
  J7337_000705: hypothetical protein [K12826]
  J7337_006508: hypothetical protein [K12827]
  PRP10 (J7337_002828): U2 snRNP component prp10 [K12828]
  J7337_011789: hypothetical protein [K12829]
  RSE1 (J7337_001815): pre-mRNA-splicing factor rse1 [K12830]
  MSP5_2 (J7337_002429): Pre-mRNA-splicing factor rse1 [K12830]
  J7337_003023: hypothetical protein [K12831]
  J7337_008727: hypothetical protein [K12832]
  J7337_001006: hypothetical protein [K12833]
  J7337_008651: hypothetical protein [K12839]
  J7337_005723: hypothetical protein [K12840]
  J7337_008441: hypothetical protein [K12842]
  LSM2 (J7337_001179): U6 snRNA-associated Sm-like protein LSm2 [K12621]
  LSM3 (J7337_005432): U4/U6-U5 snRNP complex subunit lsm3 [K12622]
  J7337_004243: hypothetical protein [K12623]
  LSM5 (J7337_002583): RNA-binding protein lsm5 [K12624]
  LSM6 (J7337_001079): U4/U6-U5 snRNP complex subunit lsm6 [K12625]
  LSM7 (J7337_008875): Sm-like protein lsm7 [K12626]
  J7337_001071: hypothetical protein [K12627]
  J7337_011759: hypothetical protein [K12843]
  J7337_001069: hypothetical protein [K12662]
  CYP3 (J7337_001339): Peptidyl-prolyl cis-trans isomerase H [K09567; EC 5.2.1.8]
  J7337_000593: hypothetical protein [K12844]
  SNU13 (J7337_005692): RNA binding protein snu13 [K12845]
  J7337_005880: hypothetical protein [K12855]
  PRPF8 (J7337_005188): Pre-mRNA-processing-splicing factor 8 [K12856]
  J7337_005132: hypothetical protein [K12857]
  TXNL4A (J7337_002771): Thioredoxin-like 4A [K12859]
  J7337_006919: hypothetical protein [K12846]
  J7337_002554: hypothetical protein [K12847]
  J7337_006980: hypothetical protein [K11984]
  J7337_004322: hypothetical protein [K12849]
  J7337_005399: hypothetical protein [K10599; EC 2.3.2.27]
  CEF1 (J7337_004369): Pre-mRNA-splicing factor cef1 [K12860]
  J7337_005544: hypothetical protein [K12861]
  PRP46 (J7337_000559): pre-mRNA-splicing factor prp46 [K12862]
  CWC15 (J7337_009637): complexed with cef1p [K12863]
  J7337_005117: hypothetical protein [K12864]
  HSPS1 (J7337_001269): Heat shock 70 kDa protein [K03283]
  SSB1 (J7337_001299): Heat shock protein ssb1 [K03283]
  PRP45 (J7337_006785): mRNA splicing protein [K06063]
  MSP41 (J7337_011751): Pre-mRNA-splicing factor syf1 [K12867]
  SYF2 (J7337_002508): pre-mRNA-splicing factor syf2 [K12868]
  CLF1 (J7337_000592): NineTeen Complex (NTC) component [K12869]
  MSP7 (J7337_001742): Pre-mRNA-splicing factor isy1 [K12870]
  CYP1 (J7337_008253): heme binding [K12733; EC 5.2.1.8]
  J7337_005616: hypothetical protein [K12871]
  SLT11 (J7337_008920): Pre-mRNA-splicing factor slt11 [K12872]
  J7337_002700: hypothetical protein [K12873]
  J7337_009724: hypothetical protein [K12874]
  J7337_011732: hypothetical protein [K13106]
  J7337_003947: hypothetical protein [K13107]
  J7337_002760: hypothetical protein [K13108]
  FAL1 (J7337_006509): RNA helicase [K13025; EC 5.6.2.7]
  J7337_003589: hypothetical protein [K12876]
  J7337_005484: hypothetical protein [K12877]
  J7337_009723: hypothetical protein [K12878]
  J7337_009490: hypothetical protein [K12879]
  J7337_000601: hypothetical protein [K12880]
  J7337_002617: hypothetical protein [K12881]
  J7337_009903: hypothetical protein [K12881]
  J7337_000822: hypothetical protein [K13174]
  J7337_003009: hypothetical protein [K12882]
  CBP20 (J7337_009658): Nuclear cap-binding protein subunit 2 [K12883]
